ecHumanGEM_batch (ecModels, model): Drug metabolism (part 2 of 6)
Organism: Homo sapiens
1076 reactions and 55 genes.

- ATP + H2O + cerivastatin → pmet_CRVSATPtu in the cytosol. efflux of cerivastatin by P-gp or BCRP from the enterocytes into lumen (arm), encoded by ABCB1 or ABCG2.
- 9.4162e-05 prot_P08183 [cytosol] + pmet_CRVSATPtu [cytosol] → ADP [cytosol] + H+ [cytosol] + Pi [cytosol] + cerivastatin [extracellular]. efflux of cerivastatin by P-gp or BCRP from the enterocytes into lumen (No1), encoded by ABCB1.
- 9.4162e-05 prot_Q9UNQ0 [cytosol] + pmet_CRVSATPtu [cytosol] → ADP [cytosol] + H+ [cytosol] + Pi [cytosol] + cerivastatin [extracellular]. efflux of cerivastatin by P-gp or BCRP from the enterocytes into lumen (No2), encoded by ABCG2.
- HCO3- [cytosol] + fluvastatin [extracellular] → HCO3- [extracellular] + fluvastatin [cytosol]. uptake of fluvastatin by enterocytes, encoded by SLCO2B1.
- ATP [cytosol] + H2O [cytosol] + fluvastatin [cytosol] → ADP [cytosol] + H+ [cytosol] + Pi [cytosol] + fluvastatin [extracellular]. efflux of fluvastatin into bile for excretion into faeces, no gene assigned.
- fluvastatin [extracellular] → fluvastatin [cytosol]. efflux of fluvastatin from enterocytes into portal blood (reversible), no gene assigned.
- fluvastatin [cytosol] → fluvastatin [extracellular]. efflux of fluvastatin from enterocytes into portal blood, no gene assigned.
- fluvastatin → threo-isomer of fluvastain in the cytosol. threo isomer formation of fluvastatin, no gene assigned.
- threo-isomer of fluvastain [cytosol] → threo-isomer of fluvastain [extracellular]. exit of threo-isomer of fluvastain into hepatic vein for excretion in urine, no gene assigned.
- threo-isomer of fluvastain [extracellular] → threo-isomer of fluvastain [cytosol]. exit of threo-isomer of fluvastain into hepatic vein for excretion in urine (reversible), no gene assigned.
- fluvastatin [cytosol] → fluvastatin [peroxisome]. FVSitx, no gene assigned.
- fluvastatin [peroxisome] → fluvastatin [cytosol]. FVSitx (reversible), no gene assigned.
- ATP + CoA + fluvastatin → AMP + PPi + fluvastatin-CoA form in the cytosol. FVSCOAhc, no gene assigned.
- fluvastatin-CoA form [cytosol] → fluvastatin-CoA form [peroxisome]. FVSCOAitx, no gene assigned.
- fluvastatin-CoA form [peroxisome] → fluvastatin-CoA form [cytosol]. FVSCOAitx (reversible), no gene assigned.
- 4 CoA + 2 H2O + 4 NAD+ + NADPH + 2 O2 + fluvastatin-CoA form → pmet_PROFVSCOAhc in the peroxisome. beta oxidation (4 cycles) & CYP oxidation of fluvastatin-CoA to des-isoproylpropionic-acid-fluvastatin-CoA in hepatocytes (arm), encoded by ACAA1 or EHHADH or HSD17B4 or CYP2C9 or ACOX1.
- 1.8769e-05 prot_P09110 [cytosol] + pmet_PROFVSCOAhc [peroxisome] → 4 acetyl-CoA [peroxisome] + 3 H+ [peroxisome] + 2 H2O2 [peroxisome] + 4 NADH [peroxisome] + NADP+ [peroxisome] + des-isoproylpropionic-acid-fluvastatin-CoA [peroxisome]. beta oxidation (4 cycles) & CYP oxidation of fluvastatin-CoA to des-isoproylpropionic-acid-fluvastatin-CoA in hepatocytes (No1), encoded by ACAA1.
- des-isoproylpropionic-acid-fluvastatin-CoA [peroxisome] → des-isoproylpropionic-acid-fluvastatin-CoA [cytosol]. PROFVSCOAitx, no gene assigned.
- H2O + 2 SAM + des-isoproylpropionic-acid-fluvastatin-CoA → CoA + 2 H+ + 2 SAH + des-isoproylpropionic-acid-fluvastatin in the cytosol. thioesterase/ hydrolase for release of des-isoproylpropionic-acid-fluvastatin in hepatocytes, no gene assigned.
- des-isoproylpropionic-acid-fluvastatin [cytosol] → des-isoproylpropionic-acid-fluvastatin [extracellular]. exit of des-isoproylpropionic-acid-fluvastatin into hepatic vein, no gene assigned.
- des-isoproylpropionic-acid-fluvastatin [extracellular] → des-isoproylpropionic-acid-fluvastatin [cytosol]. exit of des-isoproylpropionic-acid-fluvastatin into hepatic vein (reversible), no gene assigned.
- des-isoproylpropionic-acid-fluvastatin-CoA [cytosol] → des-isoproylpropionic-acid-fluvastatin-CoA [peroxisome]. PROFVSCOAitx (reversible), no gene assigned.
- 6.1151e-07 prot_Q08426 [cytosol] + pmet_PROFVSCOAhc [peroxisome] → 4 acetyl-CoA [peroxisome] + 3 H+ [peroxisome] + 2 H2O2 [peroxisome] + 4 NADH [peroxisome] + NADP+ [peroxisome] + des-isoproylpropionic-acid-fluvastatin-CoA [peroxisome]. beta oxidation (4 cycles) & CYP oxidation of fluvastatin-CoA to des-isoproylpropionic-acid-fluvastatin-CoA in hepatocytes (No2), encoded by EHHADH.
- 6.6138e-11 prot_P51659 [cytosol] + pmet_PROFVSCOAhc [peroxisome] → 4 acetyl-CoA [peroxisome] + 3 H+ [peroxisome] + 2 H2O2 [peroxisome] + 4 NADH [peroxisome] + NADP+ [peroxisome] + des-isoproylpropionic-acid-fluvastatin-CoA [peroxisome]. beta oxidation (4 cycles) & CYP oxidation of fluvastatin-CoA to des-isoproylpropionic-acid-fluvastatin-CoA in hepatocytes (No3), encoded by HSD17B4.
- 1.177e-05 prot_P11712 [cytosol] + pmet_PROFVSCOAhc [peroxisome] → 4 acetyl-CoA [peroxisome] + 3 H+ [peroxisome] + 2 H2O2 [peroxisome] + 4 NADH [peroxisome] + NADP+ [peroxisome] + des-isoproylpropionic-acid-fluvastatin-CoA [peroxisome]. beta oxidation (4 cycles) & CYP oxidation of fluvastatin-CoA to des-isoproylpropionic-acid-fluvastatin-CoA in hepatocytes (No4), encoded by CYP2C9.
- 8.0051e-05 prot_Q15067 [cytosol] + pmet_PROFVSCOAhc [peroxisome] → 4 acetyl-CoA [peroxisome] + 3 H+ [peroxisome] + 2 H2O2 [peroxisome] + 4 NADH [peroxisome] + NADP+ [peroxisome] + des-isoproylpropionic-acid-fluvastatin-CoA [peroxisome]. beta oxidation (4 cycles) & CYP oxidation of fluvastatin-CoA to des-isoproylpropionic-acid-fluvastatin-CoA in hepatocytes (No5), encoded by ACOX1.
- fluvastatin [cytosol] → fluvastatin [endoplasmic reticulum]. FVSitr, no gene assigned.
- UDP-glucuronate + fluvastatin → H+ + UDP + fluvstatin-glucuronide in the endoplasmic reticulum. glucuronidation of fluvastatin, no gene assigned.
- fluvstatin-glucuronide → glucuronate + trans-lactone-fluvastatin in the endoplasmic reticulum. spontaneous conversion of glucuronide to trans-lactone-fluvastatin in hepatocytes, no gene assigned.
- H2O + trans-lactone-fluvastatin → fluvastatin in the endoplasmic reticulum. hydrolysis of lactone to fluvastatin in hepatocytes, no gene assigned.
- fluvastatin [endoplasmic reticulum] → fluvastatin [cytosol]. FVSitr (reversible), no gene assigned.
- HCO3- [extracellular] + fluvastatin [cytosol] → HCO3- [cytosol] + fluvastatin [extracellular]. uptake of fluvastatin by enterocytes (reversible), encoded by SLCO2B1.
- HCO3- [cytosol] + pitavastatin [extracellular] → HCO3- [extracellular] + pitavastatin [cytosol]. uptake of pitavastatin by enterocytes, encoded by SLCO1A2 or SLCO2B1.
- HCO3- [extracellular] + pitavastatin [cytosol] → HCO3- [cytosol] + pitavastatin [extracellular]. uptake of pitavastatin by enterocytes (reversible), encoded by SLCO1A2 or SLCO2B1.
- HCO3- [cytosol] + pravastatin [extracellular] → HCO3- [extracellular] + pravastatin [cytosol]. uptake of pravastatin by enterocytes, encoded by SLCO2B1.
- HCO3- [extracellular] + pravastatin [cytosol] → HCO3- [cytosol] + pravastatin [extracellular]. uptake of pravastatin by enterocytes (reversible), encoded by SLCO2B1.
- HCO3- [cytosol] + rosuvastatin [extracellular] → HCO3- [extracellular] + rosuvastatin [cytosol]. uptake of rosuvastatin by enterocytes, encoded by SLCO1A2 or SLCO2B1.
- HCO3- [extracellular] + rosuvastatin [cytosol] → HCO3- [cytosol] + rosuvastatin [extracellular]. uptake of rosuvastatin by enterocytes (reversible), encoded by SLCO1A2 or SLCO2B1.
- HCO3- [cytosol] + simvastatin lactone form [extracellular] → HCO3- [extracellular] + simvastatin lactone form [cytosol]. uptake of simvastatin by hepatocytes, encoded by SLCO1B1.
- HCO3- [extracellular] + simvastatin lactone form [cytosol] → HCO3- [cytosol] + simvastatin lactone form [extracellular]. uptake of simvastatin by hepatocytes (reversible), encoded by SLCO1B1.
- HCO3- [cytosol] + Torasemide [extracellular] → HCO3- [extracellular] + Torasemide [cytosol]. uptake of torasemide into enterocytes via antiport, no gene assigned.
- HCO3- [extracellular] + Torasemide [cytosol] → HCO3- [cytosol] + Torasemide [extracellular]. uptake of torasemide into enterocytes via antiport (reversible), no gene assigned.
- AKG [cytosol] + Na+ [extracellular] + Torasemide [extracellular] → AKG [extracellular] + Na+ [cytosol] + Torasemide [cytosol]. uptake of torasemide into hepatocytes via OAT1, encoded by SLC22A6.
- AKG [extracellular] + Na+ [cytosol] + Torasemide [cytosol] → AKG [cytosol] + Na+ [extracellular] + Torasemide [extracellular]. uptake of torasemide into hepatocytes via OAT1 (reversible), encoded by SLC22A6.
- Torasemide [extracellular] → Torasemide [cytosol]. uptake of torasemide into enterocytes via diffusion, no gene assigned.
- chloride [extracellular] + Torasemide [cytosol] → chloride [cytosol] + Torasemide [extracellular]. efflux of Torasemide into hepatic vein, no gene assigned.
- chloride [cytosol] + Losartan-E3174/ losartan-M6 [extracellular] → chloride [extracellular] + Losartan-E3174/ losartan-M6 [cytosol]. uptake of Losartan-E3174 into hepatocytes, no gene assigned.
- Losartan-E3174/ losartan-M6 [cytosol] → Losartan-E3174/ losartan-M6 [extracellular]. uptake of Losartan-E3174 into hepatocytes via diffusion (reversible), no gene assigned.
- Losartan-E3174/ losartan-M6 [extracellular] → Losartan-E3174/ losartan-M6 [cytosol]. uptake of Losartan-E3174 into hepatocytes via diffusion, no gene assigned.
- chloride [extracellular] + Losartan-E3174/ losartan-M6 [cytosol] → chloride [cytosol] + Losartan-E3174/ losartan-M6 [extracellular]. uptake of Losartan-E3174 into hepatocytes (reversible), no gene assigned.
- chloride [cytosol] + Losartan-N2-glucuronide / Losartan-M7 [extracellular] → chloride [extracellular] + Losartan-N2-glucuronide / Losartan-M7 [cytosol]. uptake of Losartan-N2-glucuronide / Losartan-M7 into hepatocytes, no gene assigned.
- Losartan-N2-glucuronide / Losartan-M7 [cytosol] → Losartan-N2-glucuronide / Losartan-M7 [extracellular]. uptake of Losartan-N2-glucuronide / Losartan-M7 into hepatocytes via diffusion (reversible), no gene assigned.
- Losartan-N2-glucuronide / Losartan-M7 [extracellular] → Losartan-N2-glucuronide / Losartan-M7 [cytosol]. uptake of Losartan-N2-glucuronide / Losartan-M7 into hepatocytes via diffusion, no gene assigned.
- chloride [extracellular] + Losartan-N2-glucuronide / Losartan-M7 [cytosol] → chloride [cytosol] + Losartan-N2-glucuronide / Losartan-M7 [extracellular]. uptake of Losartan-N2-glucuronide / Losartan-M7 into hepatocytes (reversible), no gene assigned.
- chloride [cytosol] + Losartan [extracellular] → chloride [extracellular] + Losartan [cytosol]. uptake of losartan via antiport into enterocytes, no gene assigned.
- Losartan [cytosol] → Losartan [endoplasmic reticulum]. LSTNitr, no gene assigned.
- Losartan [endoplasmic reticulum] → Losartan [cytosol]. LSTNitr (reversible), no gene assigned.
- chloride [extracellular] + Losartan [cytosol] → chloride [cytosol] + Losartan [extracellular]. uptake of losartan via antiport into enterocytes (reversible), no gene assigned.
- Losartan [extracellular] → Losartan [cytosol]. uptake of losartan via diffusion into enterocytes, no gene assigned.
- Losartan [cytosol] → Losartan [extracellular]. uptake of losartan via diffusion into enterocytes (reversible), no gene assigned.
- ATP [cytosol] + H2O [cytosol] + Losartan [cytosol] + 9.4162e-05 prot_P08183 [cytosol] → ADP [cytosol] + H+ [cytosol] + Pi [cytosol] + Losartan [extracellular]. efflux of losartan by P-gp from the enterocytes into lumen (No1), encoded by ABCB1.
- chloride [cytosol] + Torasemide-M1 [extracellular] → chloride [extracellular] + Torasemide-M1 [cytosol]. efflux of Torasemide-M1 into hepatic vein (reversible), no gene assigned.
- chloride [extracellular] + Torasemide-M1 [cytosol] → chloride [cytosol] + Torasemide-M1 [extracellular]. efflux of Torasemide-M1 into hepatic vein, no gene assigned.
- chloride [cytosol] + Torasemide-M3 [extracellular] → chloride [extracellular] + Torasemide-M3 [cytosol]. efflux of Torasemide-M3 into hepatic vein (reversible), no gene assigned.
- chloride [extracellular] + Torasemide-M3 [cytosol] → chloride [cytosol] + Torasemide-M3 [extracellular]. efflux of Torasemide-M3 into hepatic vein, no gene assigned.
- chloride [cytosol] + Torasemide-M5 [extracellular] → chloride [extracellular] + Torasemide-M5 [cytosol]. efflux of Torasemide-M5 into hepatic vein (reversible), no gene assigned.
- chloride [extracellular] + Torasemide-M5 [cytosol] → chloride [cytosol] + Torasemide-M5 [extracellular]. efflux of Torasemide-M5 into hepatic vein, no gene assigned.
- chloride [cytosol] + Torasemide [extracellular] → chloride [extracellular] + Torasemide [cytosol]. efflux of Torasemide into hepatic vein (reversible), no gene assigned.
- Torasemide [cytosol] → Torasemide [endoplasmic reticulum]. TMDitr, no gene assigned.
- H+ + NADPH + O2 + Torasemide → H2O + NADP+ + Torasemide-M3 in the endoplasmic reticulum. hydroxylation of torasemide to torasemide-M3 in hepatocytes, no gene assigned.
- Torasemide-M3 [endoplasmic reticulum] → Torasemide-M3 [cytosol]. TMDM3itr (reversible), no gene assigned.
- Torasemide-M3 [cytosol] → Torasemide-M3 [endoplasmic reticulum]. TMDM3itr, no gene assigned.
- Torasemide [endoplasmic reticulum] → Torasemide [cytosol]. TMDitr (reversible), no gene assigned.
- Torasemide [cytosol] → Torasemide [extracellular]. uptake of torasemide into enterocytes via diffusion (reversible), no gene assigned.
- H+ [endoplasmic reticulum] + NADPH [endoplasmic reticulum] + O2 [endoplasmic reticulum] + Torasemide [endoplasmic reticulum] + 1.177e-05 prot_P11712 [cytosol] → H2O [endoplasmic reticulum] + NADP+ [endoplasmic reticulum] + Torasemide-M1 [endoplasmic reticulum]. tolyl methylhydroxylation of torasemide in hepatocytes (No1), encoded by CYP2C9.
- Torasemide-M1 [endoplasmic reticulum] → Torasemide-M1 [cytosol]. TMDM1itr, no gene assigned.
- Torasemide-M1 [cytosol] → Torasemide-M1 [endoplasmic reticulum]. TMDM1itr (reversible), no gene assigned.
- O2 [endoplasmic reticulum] + Torasemide-M1 [endoplasmic reticulum] + 6.5669e-06 prot_P11712 [cytosol] → H+ [endoplasmic reticulum] + H2O [endoplasmic reticulum] + Torasemide-M5 [endoplasmic reticulum]. oxidation of torasemide-M1 to M5 in hepatocytes (No1), encoded by CYP2C9.
- Torasemide-M5 [endoplasmic reticulum] → Torasemide-M5 [cytosol]. TMDM5itr (reversible), no gene assigned.
- Torasemide-M5 [cytosol] → Torasemide-M5 [endoplasmic reticulum]. TMDM5itr, no gene assigned.
- O2 + Losartan → pmet_LST4EXPhr in the endoplasmic reticulum. oxidation of losartan to active metabolite EXP3174 (M6) in hepatocytes (arm), encoded by CYP2C9 or CYP3A4.
- 6.5669e-06 prot_P11712 [cytosol] + pmet_LST4EXPhr [endoplasmic reticulum] → H+ [endoplasmic reticulum] + H2O [endoplasmic reticulum] + Losartan-E3174/ losartan-M6 [endoplasmic reticulum]. oxidation of losartan to active metabolite EXP3174 (M6) in hepatocytes (No1), encoded by CYP2C9.
- UDP-glucuronate + Losartan-E3174/ losartan-M6 → UDP + Losartan-M4 (glucuronide derivative) in the endoplasmic reticulum. glucuronidation of losartan-M6 to losartan-M4 in hepatocytes, no gene assigned.
- Losartan-M4 (glucuronide derivative) [endoplasmic reticulum] → Losartan-M4 (glucuronide derivative) [cytosol]. LSTNM4itr (reversible), no gene assigned.
- Losartan-M4 (glucuronide derivative) [cytosol] → Losartan-M4 (glucuronide derivative) [extracellular]. efflux of Losartan-M4 (glucuronide derivative) into hepatic vein, no gene assigned.
- Losartan-M4 (glucuronide derivative) [extracellular] → Losartan-M4 (glucuronide derivative) [cytosol]. efflux of Losartan-M4 (glucuronide derivative) into hepatic vein (reversible), no gene assigned.
- Losartan-M4 (glucuronide derivative) [cytosol] → Losartan-M4 (glucuronide derivative) [endoplasmic reticulum]. LSTNM4itr, no gene assigned.
- Losartan-E3174/ losartan-M6 [endoplasmic reticulum] → Losartan-E3174/ losartan-M6 [cytosol]. LST4EXPitr, no gene assigned.
- Losartan-E3174/ losartan-M6 [cytosol] → Losartan-E3174/ losartan-M6 [endoplasmic reticulum]. LST4EXPitr (reversible), no gene assigned.
- 2.1701e-06 prot_P08684 [cytosol] + pmet_LST4EXPhr [endoplasmic reticulum] → H+ [endoplasmic reticulum] + H2O [endoplasmic reticulum] + Losartan-E3174/ losartan-M6 [endoplasmic reticulum]. oxidation of losartan to active metabolite EXP3174 (M6) in hepatocytes (No2), encoded by CYP3A4.
- UDP-glucuronate [endoplasmic reticulum] + Losartan [endoplasmic reticulum] + 5.0875e-08 prot_Q9HAW8 [cytosol] → UDP [endoplasmic reticulum] + Losartan-N1-glucuronide [endoplasmic reticulum]. formation of losartan-N1-glucuronide in hepatocytes (No1), encoded by UGT1A10.
- Losartan-N1-glucuronide [endoplasmic reticulum] → Losartan-N1-glucuronide [cytosol]. LSTN1GLUCitr (reversible), no gene assigned.
- Losartan-N1-glucuronide [cytosol] → Losartan-N1-glucuronide [extracellular]. efflux of Losartan-N1-glucuronide into hepatic vein, no gene assigned.
- Losartan-N1-glucuronide [extracellular] → Losartan-N1-glucuronide [cytosol]. efflux of Losartan-N1-glucuronide into hepatic vein (reversible), no gene assigned.
- Losartan-N1-glucuronide [cytosol] → Losartan-N1-glucuronide [endoplasmic reticulum]. LSTN1GLUCitr, no gene assigned.
- H+ + NADPH + O2 + Losartan → pmet_LSTNM1hr in the endoplasmic reticulum. oxidation of losartan to Losartan-M1 in hepatocytes (arm), encoded by CYP2C9 or CYP3A4.
- 1.177e-05 prot_P11712 [cytosol] + pmet_LSTNM1hr [endoplasmic reticulum] → H2O [endoplasmic reticulum] + NADP+ [endoplasmic reticulum] + Losartan-M1 [endoplasmic reticulum]. oxidation of losartan to Losartan-M1 in hepatocytes (No1), encoded by CYP2C9.
- Losartan-M1 [endoplasmic reticulum] → Losartan-M1 [cytosol]. LSTNM1itr (reversible), no gene assigned.
- Losartan-M1 [cytosol] → Losartan-M1 [extracellular]. efflux of Losartan-M1 into hepatic vein, no gene assigned.
- Losartan-M1 [extracellular] → Losartan-M1 [cytosol]. efflux of Losartan-M1 into hepatic vein (reversible), no gene assigned.
- Losartan-M1 [cytosol] → Losartan-M1 [endoplasmic reticulum]. LSTNM1itr, no gene assigned.
- 0.0022222 prot_P08684 [cytosol] + pmet_LSTNM1hr [endoplasmic reticulum] → H2O [endoplasmic reticulum] + NADP+ [endoplasmic reticulum] + Losartan-M1 [endoplasmic reticulum]. oxidation of losartan to Losartan-M1 in hepatocytes (No2), encoded by CYP3A4.
- H+ + NADPH + O2 + Losartan → pmet_LSTNM2hr in the endoplasmic reticulum. oxidation of losartan to Losartan-M2 in hepatocytes (arm), encoded by CYP2C9 or CYP3A4.
- 1.177e-05 prot_P11712 [cytosol] + pmet_LSTNM2hr [endoplasmic reticulum] → H2O [endoplasmic reticulum] + NADP+ [endoplasmic reticulum] + Losartan-M2 [endoplasmic reticulum]. oxidation of losartan to Losartan-M2 in hepatocytes (No1), encoded by CYP2C9.
- Losartan-M2 [endoplasmic reticulum] → Losartan-M2 [cytosol]. LSTNM2itr (reversible), no gene assigned.
- Losartan-M2 [cytosol] → Losartan-M2 [extracellular]. efflux of Losartan-M2 into hepatic vein, no gene assigned.
- Losartan-M2 [extracellular] → Losartan-M2 [cytosol]. efflux of Losartan-M2 into hepatic vein (reversible), no gene assigned.
- Losartan-M2 [cytosol] → Losartan-M2 [endoplasmic reticulum]. LSTNM2itr, no gene assigned.
- 0.0022222 prot_P08684 [cytosol] + pmet_LSTNM2hr [endoplasmic reticulum] → H2O [endoplasmic reticulum] + NADP+ [endoplasmic reticulum] + Losartan-M2 [endoplasmic reticulum]. oxidation of losartan to Losartan-M2 in hepatocytes (No2), encoded by CYP3A4.
- H+ + NADPH + O2 + Losartan → pmet_LSTNM5hr in the endoplasmic reticulum. oxidation of losartan to Losartan-M5 in hepatocytes (arm), encoded by CYP2C9 or CYP3A4.
- 1.177e-05 prot_P11712 [cytosol] + pmet_LSTNM5hr [endoplasmic reticulum] → H2O [endoplasmic reticulum] + NADP+ [endoplasmic reticulum] + Losartan-M5 [endoplasmic reticulum]. oxidation of losartan to Losartan-M5 in hepatocytes (No1), encoded by CYP2C9.
- Losartan-M5 [endoplasmic reticulum] → Losartan-M5 [cytosol]. LSTNM5itr (reversible), no gene assigned.
- Losartan-M5 [cytosol] → Losartan-M5 [extracellular]. efflux of Losartan-M5 into hepatic vein, no gene assigned.
- Losartan-M5 [extracellular] → Losartan-M5 [cytosol]. efflux of Losartan-M5 into hepatic vein (reversible), no gene assigned.
- Losartan-M5 [cytosol] → Losartan-M5 [endoplasmic reticulum]. LSTNM5itr, no gene assigned.
- 0.0022222 prot_P08684 [cytosol] + pmet_LSTNM5hr [endoplasmic reticulum] → H2O [endoplasmic reticulum] + NADP+ [endoplasmic reticulum] + Losartan-M5 [endoplasmic reticulum]. oxidation of losartan to Losartan-M5 in hepatocytes (No2), encoded by CYP3A4.
- UDP-glucuronate + Losartan → pmet_LSTNM7hr in the endoplasmic reticulum. glucuronidation of losartan to losartan-M7/Losartan-N2-glucuronide in hepatocytes (arm), encoded by UGT2B7 or UGT2B17 or UGT1A9 or UGT1A1 or ENSG00000242366 or UGT1A10 or UGT1A3 or UGT1A7 or UGT1A4.
- 5.0875e-08 prot_P16662 [cytosol] + pmet_LSTNM7hr [endoplasmic reticulum] → UDP [endoplasmic reticulum] + Losartan-N2-glucuronide / Losartan-M7 [endoplasmic reticulum]. glucuronidation of losartan to losartan-M7/Losartan-N2-glucuronide in hepatocytes (No1), encoded by UGT2B7.
- Losartan-N2-glucuronide / Losartan-M7 [endoplasmic reticulum] → Losartan-N2-glucuronide / Losartan-M7 [cytosol]. LSTNM7itr, no gene assigned.
- Losartan-N2-glucuronide / Losartan-M7 [cytosol] → Losartan-N2-glucuronide / Losartan-M7 [endoplasmic reticulum]. LSTNM7itr (reversible), no gene assigned.
- 5.0875e-08 prot_O75795 [cytosol] + pmet_LSTNM7hr [endoplasmic reticulum] → UDP [endoplasmic reticulum] + Losartan-N2-glucuronide / Losartan-M7 [endoplasmic reticulum]. glucuronidation of losartan to losartan-M7/Losartan-N2-glucuronide in hepatocytes (No2), encoded by UGT2B17.
- 5.0875e-08 prot_O60656 [cytosol] + pmet_LSTNM7hr [endoplasmic reticulum] → UDP [endoplasmic reticulum] + Losartan-N2-glucuronide / Losartan-M7 [endoplasmic reticulum]. glucuronidation of losartan to losartan-M7/Losartan-N2-glucuronide in hepatocytes (No3), encoded by UGT1A9.
- 5.0875e-08 prot_P22309 [cytosol] + pmet_LSTNM7hr [endoplasmic reticulum] → UDP [endoplasmic reticulum] + Losartan-N2-glucuronide / Losartan-M7 [endoplasmic reticulum]. glucuronidation of losartan to losartan-M7/Losartan-N2-glucuronide in hepatocytes (No4), encoded by UGT1A1.
- 5.0875e-08 prot_Q9HAW9 [cytosol] + pmet_LSTNM7hr [endoplasmic reticulum] → UDP [endoplasmic reticulum] + Losartan-N2-glucuronide / Losartan-M7 [endoplasmic reticulum]. glucuronidation of losartan to losartan-M7/Losartan-N2-glucuronide in hepatocytes (No5), encoded by ENSG00000242366.
- 5.0875e-08 prot_Q9HAW8 [cytosol] + pmet_LSTNM7hr [endoplasmic reticulum] → UDP [endoplasmic reticulum] + Losartan-N2-glucuronide / Losartan-M7 [endoplasmic reticulum]. glucuronidation of losartan to losartan-M7/Losartan-N2-glucuronide in hepatocytes (No6), encoded by UGT1A10.
- 5.0875e-08 prot_P35503 [cytosol] + pmet_LSTNM7hr [endoplasmic reticulum] → UDP [endoplasmic reticulum] + Losartan-N2-glucuronide / Losartan-M7 [endoplasmic reticulum]. glucuronidation of losartan to losartan-M7/Losartan-N2-glucuronide in hepatocytes (No7), encoded by UGT1A3.
- 5.0875e-08 prot_Q9HAW7 [cytosol] + pmet_LSTNM7hr [endoplasmic reticulum] → UDP [endoplasmic reticulum] + Losartan-N2-glucuronide / Losartan-M7 [endoplasmic reticulum]. glucuronidation of losartan to losartan-M7/Losartan-N2-glucuronide in hepatocytes (No8), encoded by UGT1A7.
- 5.0875e-08 prot_P22310 [cytosol] + pmet_LSTNM7hr [endoplasmic reticulum] → UDP [endoplasmic reticulum] + Losartan-N2-glucuronide / Losartan-M7 [endoplasmic reticulum]. glucuronidation of losartan to losartan-M7/Losartan-N2-glucuronide in hepatocytes (No9), encoded by UGT1A4.
- simvastatin lactone form [extracellular] → simvastatin lactone form [cytosol]. uptake of simvastatin by enterocytes, no gene assigned.
- simvastatin lactone form [cytosol] → simvastatin lactone form [endoplasmic reticulum]. SMVitr, no gene assigned.
- simvastatin lactone form [endoplasmic reticulum] → simvastatin lactone form [cytosol]. SMVitr (reversible), no gene assigned.
- simvastatin lactone form [cytosol] → simvastatin lactone form [extracellular]. uptake of simvastatin by enterocytes (reversible), no gene assigned.
- ATP [cytosol] + H2O [cytosol] + simvastatin lactone form [cytosol] + 9.4162e-05 prot_P08183 [cytosol] → ADP [cytosol] + H+ [cytosol] + Pi [cytosol] + simvastatin lactone form [extracellular]. efflux of simvastatin by P-gp from the enterocytes into lumen (No1), encoded by ABCB1.
- H2O + simvastatin lactone form + 2.2011e-08 prot_Q15166 → H+ + simvastatin dihydroxy acid form in the cytosol. conversion of simvastatin pro-drug to active form (No1), encoded by PON3.
- simvastatin dihydroxy acid form [cytosol] → simvastatin dihydroxy acid form [extracellular]. efflux of simvastatin dihydroxy acid form into hepatic vein, no gene assigned.
- simvastatin dihydroxy acid form [extracellular] → simvastatin dihydroxy acid form [cytosol]. efflux of simvastatin dihydroxy acid form into hepatic vein (reversible), no gene assigned.
- ATP + simvastatin dihydroxy acid form → AMP + PPi + simvastatin lactone form in the cytosol. conversion of open acid form to lactone form of simvastatin, no gene assigned.
- simvastatin dihydroxy acid form [cytosol] → simvastatin dihydroxy acid form [endoplasmic reticulum]. SMVACIDitr, no gene assigned.
- simvastatin dihydroxy acid form [endoplasmic reticulum] → simvastatin dihydroxy acid form [cytosol]. SMVACIDitr (reversible), no gene assigned.
- ATP [cytosol] + H2O [cytosol] + simvastatin dihydroxy acid form [cytosol] + 9.4162e-05 prot_P08183 [cytosol] → ADP [cytosol] + H+ [cytosol] + Pi [cytosol] + simvastatin dihydroxy acid form [extracellular]. efflux of simvastatin dihydroxy acid form into bile (No1), encoded by ABCB1.
- UDP-glucuronate + simvastatin dihydroxy acid form → pmet_SMVGLUChep in the endoplasmic reticulum. glucuronidation of the open acid form of simvastatin (arm), encoded by UGT1A1 or UGT1A3.
- 5.0875e-08 prot_P22309 [cytosol] + pmet_SMVGLUChep [endoplasmic reticulum] → UDP [endoplasmic reticulum] + simvastatin-acyl-glucuronide [endoplasmic reticulum]. glucuronidation of the open acid form of simvastatin (No1), encoded by UGT1A1.
- simvastatin-acyl-glucuronide → glucuronate + simvastatin lactone form in the endoplasmic reticulum. spontaneous conversion of glucuronide to lactone form of simvastatin, no gene assigned.
- H+ + NADPH + O2 + simvastatin lactone form → pmet_35DSMVhep in the endoplasmic reticulum. formation of 3,5-dihydrodoil simvastatin (arm), encoded by CYP2D6 or CYP3A5 or CYP2C8 or CYP3A4.
- 0.00010808 prot_P10635 [cytosol] + pmet_35DSMVhep [endoplasmic reticulum] → NADP+ [endoplasmic reticulum] + 3',5'-dihydrodiol-simvastatin-lactone form [endoplasmic reticulum]. formation of 3,5-dihydrodoil simvastatin (No1), encoded by CYP2D6.
- 3',5'-dihydrodiol-simvastatin-lactone form [endoplasmic reticulum] → 3',5'-dihydrodiol-simvastatin-lactone form [cytosol]. 35DSMVitr, no gene assigned.
- ATP [cytosol] + H2O [cytosol] + 3',5'-dihydrodiol-simvastatin-lactone form [cytosol] → ADP [cytosol] + H+ [cytosol] + Pi [cytosol] + 3',5'-dihydrodiol-simvastatin-lactone form [extracellular]. efflux of 3,5-dihydrodiol-simvastatin-lactone form into bile, no gene assigned.
- 3',5'-dihydrodiol-simvastatin-lactone form [cytosol] → 3',5'-dihydrodiol-simvastatin-lactone form [endoplasmic reticulum]. 35DSMVitr (reversible), no gene assigned.
- 0.00010808 prot_P20815 [cytosol] + pmet_35DSMVhep [endoplasmic reticulum] → NADP+ [endoplasmic reticulum] + 3',5'-dihydrodiol-simvastatin-lactone form [endoplasmic reticulum]. formation of 3,5-dihydrodoil simvastatin (No2), encoded by CYP3A5.
- 0.00010808 prot_P10632 [cytosol] + pmet_35DSMVhep [endoplasmic reticulum] → NADP+ [endoplasmic reticulum] + 3',5'-dihydrodiol-simvastatin-lactone form [endoplasmic reticulum]. formation of 3,5-dihydrodoil simvastatin (No3), encoded by CYP2C8.
- 0.0022222 prot_P08684 [cytosol] + pmet_35DSMVhep [endoplasmic reticulum] → NADP+ [endoplasmic reticulum] + 3',5'-dihydrodiol-simvastatin-lactone form [endoplasmic reticulum]. formation of 3,5-dihydrodoil simvastatin (No4), encoded by CYP3A4.
- H+ + NADPH + O2 + simvastatin lactone form → pmet_6HSMVhep in the endoplasmic reticulum. oxidation of simvastatin to 6-beta-hydroxy simvastatin (arm), encoded by CYP2D6 or CYP3A5 or CYP2C8 or CYP3A4.
- 0.00010808 prot_P10635 [cytosol] + pmet_6HSMVhep [endoplasmic reticulum] → H2O [endoplasmic reticulum] + NADP+ [endoplasmic reticulum] + 6'-beta-hydroxy simvastatin lactone [endoplasmic reticulum]. oxidation of simvastatin to 6-beta-hydroxy simvastatin (No1), encoded by CYP2D6.
- 6'-beta-hydroxy simvastatin lactone [endoplasmic reticulum] → 6'-beta-hydroxy simvastatin lactone [cytosol]. 6HSMVitr, no gene assigned.
- 6'-beta-hydroxy simvastatin lactone [cytosol] → 6'-beta-hydroxy simvastatin lactone [endoplasmic reticulum]. 6HSMVitr (reversible), no gene assigned.
- 6'-beta-hydroxy simvastatin lactone → pmet_3HSMVhep in the endoplasmic reticulum. acid catalyzed rearrangement of 6-beta-hydroxy-simvastatin to 3-hydroxy simvastatin (arm), encoded by CYP2D6 or CYP3A5 or CYP2C8 or CYP3A4.
- 2.1701e-06 prot_P10635 [cytosol] + pmet_3HSMVhep [endoplasmic reticulum] → 3'-hydroxy-simvastatin-lactone form [endoplasmic reticulum]. acid catalyzed rearrangement of 6-beta-hydroxy-simvastatin to 3-hydroxy simvastatin (No1), encoded by CYP2D6.
- 3'-hydroxy-simvastatin-lactone form [endoplasmic reticulum] → 3'-hydroxy-simvastatin-lactone form [cytosol]. 3HSMVitr, no gene assigned.
- 3'-hydroxy-simvastatin-lactone form [cytosol] → 3'-hydroxy-simvastatin-lactone form [endoplasmic reticulum]. 3HSMVitr (reversible), no gene assigned.
- H2O + 3'-hydroxy-simvastatin-lactone form + 2.2011e-08 prot_Q15166 → H+ + 3'-hydroxy-simvastatin-acid form in the cytosol. conversion of 3-hydroxy simvastatin lactone to acid form (No1), encoded by PON3.
- ATP [cytosol] + H2O [cytosol] + 3'-hydroxy-simvastatin-acid form [cytosol] → ADP [cytosol] + H+ [cytosol] + Pi [cytosol] + 3'-hydroxy-simvastatin-acid form [extracellular]. efflux of 3-hydroxy-simvastatin-acid form into bile, no gene assigned.
- 2.1701e-06 prot_P20815 [cytosol] + pmet_3HSMVhep [endoplasmic reticulum] → 3'-hydroxy-simvastatin-lactone form [endoplasmic reticulum]. acid catalyzed rearrangement of 6-beta-hydroxy-simvastatin to 3-hydroxy simvastatin (No2), encoded by CYP3A5.
- 2.1701e-06 prot_P10632 [cytosol] + pmet_3HSMVhep [endoplasmic reticulum] → 3'-hydroxy-simvastatin-lactone form [endoplasmic reticulum]. acid catalyzed rearrangement of 6-beta-hydroxy-simvastatin to 3-hydroxy simvastatin (No3), encoded by CYP2C8.
- 2.1701e-06 prot_P08684 [cytosol] + pmet_3HSMVhep [endoplasmic reticulum] → 3'-hydroxy-simvastatin-lactone form [endoplasmic reticulum]. acid catalyzed rearrangement of 6-beta-hydroxy-simvastatin to 3-hydroxy simvastatin (No4), encoded by CYP3A4.
- H2O + 6'-beta-hydroxy simvastatin lactone + 2.2011e-08 prot_Q15166 → H+ + 6'-beta-hydroxy simvastatin acid in the cytosol. conversion of 6-beta-hydroxy simvastatin lactone to acid form (No1), encoded by PON3.
- ATP [cytosol] + H2O [cytosol] + 6'-beta-hydroxy simvastatin acid [cytosol] → ADP [cytosol] + H+ [cytosol] + Pi [cytosol] + 6'-beta-hydroxy simvastatin acid [extracellular]. efflux of 6-beta-hydroxy simvastatin acid into bile, no gene assigned.
- 0.00010808 prot_P20815 [cytosol] + pmet_6HSMVhep [endoplasmic reticulum] → H2O [endoplasmic reticulum] + NADP+ [endoplasmic reticulum] + 6'-beta-hydroxy simvastatin lactone [endoplasmic reticulum]. oxidation of simvastatin to 6-beta-hydroxy simvastatin (No2), encoded by CYP3A5.
- 0.00010808 prot_P10632 [cytosol] + pmet_6HSMVhep [endoplasmic reticulum] → H2O [endoplasmic reticulum] + NADP+ [endoplasmic reticulum] + 6'-beta-hydroxy simvastatin lactone [endoplasmic reticulum]. oxidation of simvastatin to 6-beta-hydroxy simvastatin (No3), encoded by CYP2C8.
- 0.0022222 prot_P08684 [cytosol] + pmet_6HSMVhep [endoplasmic reticulum] → H2O [endoplasmic reticulum] + NADP+ [endoplasmic reticulum] + 6'-beta-hydroxy simvastatin lactone [endoplasmic reticulum]. oxidation of simvastatin to 6-beta-hydroxy simvastatin (No4), encoded by CYP3A4.
- H+ + NADPH + O2 + simvastatin lactone form → pmet_6MSMVhep in the endoplasmic reticulum. oxidation of simvastatin to 6-exomethylene lactone form (arm), encoded by CYP2D6 or CYP3A5 or CYP2C8 or CYP3A4.
- 0.00010808 prot_P10635 [cytosol] + pmet_6MSMVhep [endoplasmic reticulum] → 2 H2O [endoplasmic reticulum] + NADP+ [endoplasmic reticulum] + 6'-exomethylene-simvastatin-lactone form [endoplasmic reticulum]. oxidation of simvastatin to 6-exomethylene lactone form (No1), encoded by CYP2D6.
- NADPH + 2 O2 + 6'-exomethylene-simvastatin-lactone form → pmet_6CSMVhep in the endoplasmic reticulum. oxidation of 6-exomethylene simvastatin to 6-beta-hydroxy carboxy simvastatin lactone form (arm), encoded by CYP2D6 or CYP3A5 or CYP2C8 or CYP3A4.
- 0.00010808 prot_P10635 [cytosol] + pmet_6CSMVhep [endoplasmic reticulum] → H2O2 [endoplasmic reticulum] + NADP+ [endoplasmic reticulum] + 6'-beta-carboxy-simvastatin-lactone form [endoplasmic reticulum]. oxidation of 6-exomethylene simvastatin to 6-beta-hydroxy carboxy simvastatin lactone form (No1), encoded by CYP2D6.
- 6'-beta-carboxy-simvastatin-lactone form [endoplasmic reticulum] → 6'-beta-carboxy-simvastatin-lactone form [cytosol]. 6CSMVitr (reversible), no gene assigned.
- 6'-beta-carboxy-simvastatin-lactone form [cytosol] → 6'-beta-carboxy-simvastatin-lactone form [endoplasmic reticulum]. 6CSMVitr, no gene assigned.
- H2O + 6'-beta-carboxy-simvastatin-lactone form + 2.2011e-08 prot_Q15166 → H+ + 6'-beta-carboxy-simvastatin-acid form in the cytosol. conversion of 6-beta-carboxy simvastatin lactone to acid form (No1), encoded by PON3.
- ATP [cytosol] + H2O [cytosol] + 6'-beta-carboxy-simvastatin-acid form [cytosol] → ADP [cytosol] + H+ [cytosol] + Pi [cytosol] + 6'-beta-carboxy-simvastatin-acid form [extracellular]. efflux of 6-beta-carboxy-simvastatin-acid form into bile, no gene assigned.
- 0.00010808 prot_P20815 [cytosol] + pmet_6CSMVhep [endoplasmic reticulum] → H2O2 [endoplasmic reticulum] + NADP+ [endoplasmic reticulum] + 6'-beta-carboxy-simvastatin-lactone form [endoplasmic reticulum]. oxidation of 6-exomethylene simvastatin to 6-beta-hydroxy carboxy simvastatin lactone form (No2), encoded by CYP3A5.
- 0.00010808 prot_P10632 [cytosol] + pmet_6CSMVhep [endoplasmic reticulum] → H2O2 [endoplasmic reticulum] + NADP+ [endoplasmic reticulum] + 6'-beta-carboxy-simvastatin-lactone form [endoplasmic reticulum]. oxidation of 6-exomethylene simvastatin to 6-beta-hydroxy carboxy simvastatin lactone form (No3), encoded by CYP2C8.
- 0.0022222 prot_P08684 [cytosol] + pmet_6CSMVhep [endoplasmic reticulum] → H2O2 [endoplasmic reticulum] + NADP+ [endoplasmic reticulum] + 6'-beta-carboxy-simvastatin-lactone form [endoplasmic reticulum]. oxidation of 6-exomethylene simvastatin to 6-beta-hydroxy carboxy simvastatin lactone form (No4), encoded by CYP3A4.
- H+ + H2O + NADPH + O2 + 6'-exomethylene-simvastatin-lactone form → pmet_6HMSMVhep in the endoplasmic reticulum. oxidation of 6-exomethylene simvastatin to 6-beta-hydroxy methyl simvastatin (arm), encoded by CYP2D6 or CYP3A5 or CYP2C8 or CYP3A4.